XMP biosynthesis via de novo pathway in Acinonyx jubatus

Class: Purine metabolism. Proteins placed by automatic annotation (unreviewed entries).

Sub-pathway: XMP from IMP
Step 1 of 1: IMP dehydrogenase (EC 1.1.1.205). Genes: IMPDH2 (A0A6I9ZWR4), IMPDH1 (A0A6J2ARN5)
  IMP + NAD(+) + H2O = XMP + NADH + H(+) [RHEA:11708]
